Organism: Oryza sativa Japonica Group

Receptors in cell-cell communication lists:
NIT4 (Bifunctional nitrilase/nitrile hydratase NIT4): listed by PlantPhoneDB; from orthologs
Os02g0635000: listed by PlantPhoneDB; from orthologs
Os07g0442900 (CASP-like protein 1D1): listed by PlantPhoneDB; from orthologs
PIN2 (Auxin efflux carrier component 2): listed by PlantPhoneDB; from orthologs
Q0DI56: listed by PlantPhoneDB; from orthologs
Q53JL7: listed by PlantPhoneDB; from orthologs
Q6AUA1: listed by PlantPhoneDB; from orthologs
SYP121 (Syntaxin-121): listed by PlantPhoneDB; from orthologs

Ligand: Os06g0549633